Protein homeostasis > ubiquitin-proteasome system > membrane-associated protein degradation
Brassica oleracea, MapMan bin assignment (PLAZA 5.0)

Identifier: 19.2.4
Parent bin: Protein homeostasis > ubiquitin-proteasome system
Child terms with annotated genes: Protein homeostasis > ubiquitin-proteasome system > membrane-associated protein degradation > CDC48-NPL4-UFD1 chaperone complex (16); Protein homeostasis > ubiquitin-proteasome system > membrane-associated protein degradation > ER-associated protein degradation (ERAD) (42); Protein homeostasis > ubiquitin-proteasome system > membrane-associated protein degradation > chloroplast-associated protein degradation (CHLORAD) (3); Protein homeostasis > ubiquitin-proteasome system > membrane-associated protein degradation > lipid droplet-associated protein degradation (LDAD) (2); Protein homeostasis > ubiquitin-proteasome system > membrane-associated protein degradation > inner nuclear membrane-associated protein degradation (INMAD) (6)

Protein homeostasis > ubiquitin-proteasome system > membrane-associated protein degradation > CDC48-NPL4-UFD1 chaperone complex (16):
- BolC1t05429H
- BolC3t12701H
- BolC3t14315H
- BolC3t14460H
- BolC3t16221H
- BolC3t16617H
- BolC4t24555H
- BolC4t26649H
- BolC4t27346H
- BolC5t34480H
- BolC6t37291H
- BolC7t43916H
- BolC8t50453H
- BolC8t51354H
- BolC8t51731H
- BolC9t56003H

Protein homeostasis > ubiquitin-proteasome system > membrane-associated protein degradation > ER-associated protein degradation (ERAD) (42):
BolC1t00352H, BolC1t00902H, BolC1t00979H, BolC1t01537H, BolC1t02447H, BolC1t04785H, BolC1t05127H, BolC2t06699H, BolC2t07359H, BolC2t08251H, BolC2t09163H, BolC2t10957H, BolC3t14579H, BolC3t16280H, BolC3t16895H, BolC3t17278H, BolC3t18079H, BolC3t19725H, BolC3t20653H, BolC3t21207H, BolC4t23121H, BolC4t25266H, BolC4t26092H, BolC5t30164H, BolC5t30350H,
BolC5t33386H, BolC6t37023H, BolC6t37461H, BolC6t38136H, BolC6t39910H, BolC7t41044H, BolC7t42231H, BolC7t43648H, BolC7t44152H, BolC7t44530H, BolC7t46165H, BolC8t50676H, BolC8t52004H, BolC9t54219H, BolC9t56142H, BolC9t58017H, BolC9t59011H

Protein homeostasis > ubiquitin-proteasome system > membrane-associated protein degradation > chloroplast-associated protein degradation (CHLORAD) (3):
- BolC9t54582H
- BolC4t24547H
- BolC3t19140H

Protein homeostasis > ubiquitin-proteasome system > membrane-associated protein degradation > lipid droplet-associated protein degradation (LDAD) (2):
- BolC3t15830H
- BolC9t56435H

Protein homeostasis > ubiquitin-proteasome system > membrane-associated protein degradation > inner nuclear membrane-associated protein degradation (INMAD) (6):
BolC1t01584H BolC2t07106H BolC3t15930H BolC7t45232H BolC8t48279H BolC9t56195H
